Carbon fixation in photosynthetic organisms in Mesorhizobium opportunistum (strain LMG 24607 / HAMBI 3007 / WSM2075)
Subsystem of Path2Models BMID000000141278, a genome-scale metabolic model of Mesorhizobium opportunistum (strain LMG 24607 / HAMBI 3007 / WSM2075). It holds 24 reactions and 63 genes.
The model assigns no subsystems; reactions are grouped by the KEGG pathway of their KEGG reaction, so a group may be only a fragment of its pathway. Arrows are two-way because the pipeline did not curate directions.

- D-fructofuranose 1,6-bisphosphate(4-) ⇌ D-glyceraldehyde 3-phosphate + glycerone phosphate in the intracellular. D-fructose-1,6-bisphosphate D-glyceraldehyde-3-phosphate-lyase (glycerone-phosphate-forming) (EC 4.1.2.13), encoded by Mesop_1415 or Mesop_5540 or Mesop_5786 or Mesop_5833 or MetaCyc_GH56_1425_MONOMER or MetaCyc_GH56_5602_MONOMER or MetaCyc_GH56_5848_MONOMER.
- H(+) + NADH(2-) + 3-phosphonato-D-glyceroyl phosphate(4-) ⇌ D-glyceraldehyde 3-phosphate + NAD(+) + phosphate in the intracellular. D-glyceraldehyde-3-phosphate:NAD+ oxidoreductase (phosphorylating) (EC 1.2.1.12, 1.2.1.13, 1.2.1.59), encoded by Mesop_1418 or MetaCyc_GH56_1428_MONOMER or MetaCyc_GH56_5600_MONOMER.
- glycerone phosphate ⇌ D-glyceraldehyde 3-phosphate in the intracellular. D-glyceraldehyde-3-phosphate aldose-ketose-isomerase (EC 5.3.1.1), encoded by Mesop_4286 or Mesop_5784 or MetaCyc_GH56_4331_MONOMER or MetaCyc_GH56_5846_MONOMER.
- sedoheptulose 7-phosphate(2-) + D-glyceraldehyde 3-phosphate ⇌ D-xylulose 5-phosphate(2-) + D-ribose 5-phosphate in the intracellular. Sedoheptulose-7-phosphate:D-glyceraldehyde-3-phosphate glycolaldehyde transferase (EC 2.2.1.1), encoded by Mesop_0509 or Mesop_0510 or Mesop_1419 or Mesop_5537 or MetaCyc_GH56_1429_MONOMER or MetaCyc_GH56_5599_MONOMER.
- D-ribulose 5-phosphate(2-) ⇌ D-ribose 5-phosphate in the intracellular. D-ribose-5-phosphate aldose-ketose-isomerase (EC 5.3.1.20, 5.3.1.6), encoded by Mesop_4478 or Mesop_5783 or MetaCyc_GH56_4524_MONOMER.
- D-xylulose 5-phosphate(2-) ⇌ D-ribulose 5-phosphate(2-) in the intracellular. D-Ribulose-5-phosphate 3-epimerase (EC 5.1.3.1), encoded by Mesop_0734 or Mesop_5544 or Mesop_5823 or MetaCyc_GH56_739_MONOMER or MetaCyc_GH56_5606_MONOMER or MetaCyc_GH56_5885_MONOMER.
- H(+) + D-ribulose 1,5-bisphosphate(4-) + ADP ⇌ D-ribulose 5-phosphate(2-) + ATP in the intracellular. ATP:D-ribulose-5-phosphate 1-phosphotransferase (EC 2.7.1.19), encoded by Mesop_5536 or MetaCyc_GH56_5598_MONOMER.
- D-xylulose 5-phosphate(2-) + D-erythrose 4-phosphate(2-) ⇌ D-glyceraldehyde 3-phosphate + beta-D-fructofuranose 6-phosphate(2-) in the intracellular. D-Fructose 6-phosphate:D-glyceraldehyde-3-phosphate glycolaldehyde transferase (EC 2.2.1.1), encoded by Mesop_0509 or Mesop_0510 or Mesop_1419 or Mesop_5537 or MetaCyc_GH56_1429_MONOMER or MetaCyc_GH56_5599_MONOMER.
- H(+) + 3-phosphonato-D-glyceroyl phosphate(4-) + NADPH ⇌ NADP(+) + D-glyceraldehyde 3-phosphate + phosphate in the intracellular. D-glyceraldehyde-3-phosphate:NADP+ oxidoreductase (phosphorylating) (EC 1.2.1.13, 1.2.1.59), encoded by Mesop_1418 or MetaCyc_GH56_1428_MONOMER.
- H2O + acetyl phosphate(2-) + D-glyceraldehyde 3-phosphate ⇌ D-xylulose 5-phosphate(2-) + phosphate in the intracellular. D-Xylulose 5-phosphate D-glyceraldehyde-3-phosphate-lyase (adding phosphate; acetyl-phosphate-forming) (EC 4.1.2.22, 4.1.2.9), encoded by MetaCyc_GH56_3031_MONOMER.
- CO(2) + pyruvate + NADPH ⇌ NADP(+) + (S)-malate in the intracellular. (S)-Malate:NADP+ oxidoreductase(oxaloacetate-decarboxylating) (EC 1.1.1.38, 1.1.1.39, 1.1.1.40, 4.1.1.3), encoded by Mesop_0183 or Mesop_4132 or MetaCyc_GH56_306_MONOMER or MetaCyc_GH56_2846_MONOMER.
- H(+) + NADH(2-) + oxaloacetate ⇌ NAD(+) + (S)-malate in the intracellular. (S)-malate:NAD+ oxidoreductase (EC 1.1.1.299, 1.1.1.37, 1.1.1.38), encoded by Mesop_1025 or MetaCyc_GH56_1032_MONOMER.
- NAD(+) + (S)-malate ⇌ NADH(2-) + CO(2) + pyruvate in the intracellular. (S)-malate:NAD+ oxidoreductase (decarboxylating) (EC 1.1.1.38, 1.1.1.39, 1.1.1.40, 4.1.1.3), encoded by Mesop_0183 or Mesop_4132 or MetaCyc_GH56_306_MONOMER or MetaCyc_GH56_2846_MONOMER.
- CO(2) + ADP + phosphoenolpyruvate ⇌ ATP + oxaloacetate in the intracellular. ATP:oxaloacetate carboxy-lyase (transphosphorylating;phosphoenolpyruvate-forming) (EC 4.1.1.49), encoded by Mesop_0394 or MetaCyc_GH56_397_MONOMER.
- oxaloacetate + L-glutamate ⇌ 2-oxoglutarate + L-aspartate(1-) in the intracellular. L-Aspartate:2-oxoglutarate aminotransferase (EC 2.6.1.1), encoded by Mesop_2388 or Mesop_2807 or MetaCyc_GH56_2417_MONOMER or MetaCyc_GH56_2840_MONOMER.
- pyruvate + L-glutamate ⇌ 2-oxoglutarate + L-alanine zwitterion in the intracellular. L-Alanine:2-oxoglutarate aminotransferase (EC 2.6.1.2), encoded by Mesop_3794 or Mesop_4566 or Mesop_2388 or Mesop_2807.
- H(+) + oxaloacetate + phosphate ⇌ CO(2) + H2O + phosphoenolpyruvate in the intracellular. phosphate:oxaloacetate carboxy-lyase (adding phosphate;phosphoenolpyruvate-forming) (EC 4.1.1.31), encoded by Mesop_0394.
- 2 H(+) + 2 3-phospho-D-glycerate ⇌ D-ribulose 1,5-bisphosphate(4-) + CO(2) + H2O in the intracellular. 3-phospho-D-glycerate carboxy-lyase (dimerizing; D-ribulose-1,5-bisphosphate-forming) (EC 4.1.1.39), encoded by Mesop_5541 or Mesop_5542 or Mesop_5775 or MetaCyc_GH56_5603_MONOMER or MetaCyc_GH56_5604_MONOMER or MetaCyc_GH56_5837_MONOMER.
- pyruvate + ATP + phosphate ⇌ H(+) + diphosphate(3-) + AMP + phosphoenolpyruvate in the intracellular. ATP:pyruvate,phosphate phosphotransferase (EC 2.7.9.1), encoded by Mesop_5483 or MetaCyc_GH56_5544_MONOMER.
- H(+) + oxaloacetate + NADPH ⇌ NADP(+) + (S)-malate in the intracellular. (S)-malate:NADP+ oxidoreductase (EC 1.1.1.299, 1.1.1.82), encoded by Mesop_1025 or MetaCyc_GH56_306_MONOMER or MetaCyc_GH56_2846_MONOMER.
- H2O + D-fructofuranose 1,6-bisphosphate(4-) ⇌ beta-D-fructofuranose 6-phosphate(2-) + phosphate in the intracellular. D-Fructose-1,6-bisphosphate 1-phosphohydrolase (EC 3.1.3.11), encoded by Mesop_4037 or Mesop_5535 or Mesop_0454 or MetaCyc_GH56_5597_MONOMER or MetaCyc_GH56_4081_MONOMER.
- D-erythrose 4-phosphate(2-) + glycerone phosphate ⇌ sedoheptulose 1,7-bisphosphate(4-) in the intracellular. Sedoheptulose 1,7-bisphosphate D-glyceraldehyde-3-phosphate-lyase (EC 4.1.2.-, 4.1.2.13), encoded by Mesop_1415 or Mesop_5540 or Mesop_5786 or Mesop_5833 or MetaCyc_GH56_5602_MONOMER.
- sedoheptulose 7-phosphate(2-) + phosphate ⇌ sedoheptulose 1,7-bisphosphate(4-) + H2O in the intracellular. Sedoheptulose 1,7-bisphosphate 1-phosphohydrolase (EC 3.1.3.11, 3.1.3.37), encoded by MetaCyc_GH56_4081_MONOMER.
- 3-phosphonato-D-glyceroyl phosphate(4-) + ADP ⇌ 3-phospho-D-glycerate + ATP in the intracellular. ATP:3-phospho-D-glycerate 1-phosphotransferase (EC 2.7.2.3), encoded by Mesop_1416 or Mesop_5539 or MetaCyc_GH56_1426_MONOMER or MetaCyc_GH56_5601_MONOMER.